# Taurine and hypotaurine metabolism - Methanochimaera problematica
KEGG pathway mefw00430
Organism: Methanochimaera problematica (Prokaryotes > Archaea > Methanobacteriota > Methanochimaera)
The steps and any description are KEGG's general ones. This genome's genes are matched to them by orthology.
Only part of this genome's gene assignments is listed here.
Class: Metabolism > Metabolism of other amino acids

[Reactions]
  L-Alanine <=> Pyruvate. L-Alanine + NAD+ + H2O <=> Pyruvate + Ammonia + NADH + H+ (R00396, EC 1.4.1.1). Catalysed by alanine dehydrogenase: F1737_00520.
